N(7)-methylguanine-tRNA biosynthesis in Companilactobacillus pabuli

Class: tRNA modification. Proteins placed by automatic annotation (unreviewed entries).

Member: tRNA (guanine(46)-N(7))-methyltransferase (EC 2.1.1.33). Genes: trmB (G6534_07075, A0A7L7KXC8)
  guanosine(46) in tRNA + S-adenosyl-L-methionine = N(7)-methylguanosine(46) in tRNA + S-adenosyl-L-homocysteine [RHEA:42708]
